Target: Atp1b1
Organism: Mus musculus (translated from human by orthology)
Evidence: text mining, prediction, high-throughput screens or automatic expansion of pathway diagrams; not curated as such by hand
Identifier: P14094
Protein name: Sodium/potassium-transporting ATPase subunit beta-1

Text-mined or predicted regulation:
- Sp1 induces transcription of Atp1b1 [ExTRI, ReMap, DoRothEA confidence D; PMID 10811658, 24219545]
- Sp3 (Transcription factor Sp3) induces transcription of Atp1b1 [ExTRI; PMID 10811658, 24219545]
- Cebpb (CCAAT/enhancer-binding protein beta) induces transcription of Atp1b1 [ExTRI; PMID 23534996]
- Nrf1 (Nuclear respiratory factor 1) induces transcription of Atp1b1 [ExTRI; PMID 23048038]
- Sp4 induces transcription of Atp1b1 [ExTRI; PMID 24219545]
- Transcription factors without a cited paper, each regulates transcription of Atp1b1: Cebpa, Ctcf, E2f4, Esr1, Fos, Foxa1, Gata3, Hnf4a, Stat1, Tfap2c, Znf263 [PAZAR, DoRothEA confidence D]; Egr1 [HOCOMOCO, PAZAR, DoRothEA confidence C]; Esrra [ARACNe-GTEx, ReMap, DoRothEA confidence C]; Etv4, Hnf1b, Klf6, Nfe2l1, Rfx5, Sox13, Yy1 [ReMap, DoRothEA confidence D]